Pathway: Homologous recombination - Kroppenstedtia eburnea
KEGG pathway keb03440
Organism: Kroppenstedtia eburnea (Prokaryotes > Bacteria > Bacilli > Kroppenstedtia)
Derived from the reference map by orthology, which does not show that the pathway is active here.
Class: Genetic Information Processing > Replication and repair

## Genes
* recJ (GXN75_07600): single-stranded-DNA-specific exonuclease RecJ [K07462; EC 3.1.-.-]
* ssb (GXN75_17275): single-stranded DNA-binding protein [K03111]
* recF (GXN75_00020): DNA replication/repair protein RecF [K03629]
* recO (GXN75_12310): DNA repair protein RecO [K03584]
* recR (GXN75_00490): recombination protein RecR [K06187]
* recA (GXN75_09425): recombinase RecA [K03553]
* polA (GXN75_06425): DNA polymerase I [K02335; EC 2.7.7.7]
* ruvA (GXN75_07535): Holliday junction branch migration protein RuvA [K03550]
* ruvB (GXN75_07540): Holliday junction branch migration DNA helicase RuvB [K03551; EC 5.6.2.4]
* ruvC (GXN75_07530): crossover junction endodeoxyribonuclease RuvC [K01159; EC 3.1.21.10]
* GXN75_04210: ATP-dependent DNA helicase RecG [K03655; EC 5.6.2.4]
* recG (GXN75_10640): ATP-dependent DNA helicase RecG [K03655; EC 5.6.2.4]
* GXN75_13380: ATP-dependent RecD-like DNA helicase [K03581; EC 3.1.11.5]
* GXN75_06075: DNA polymerase III subunit alpha [K02337; EC 2.7.7.7]
* GXN75_09645: PolC-type DNA polymerase III [K03763; EC 2.7.7.7]
* dnaN (GXN75_00010): DNA polymerase III subunit beta [K02338; EC 2.7.7.7]
* dnaX (GXN75_00480): DNA polymerase III subunit gamma/tau [K02343; EC 2.7.7.7]
* holA (GXN75_12575): DNA polymerase III subunit delta [K02340; EC 2.7.7.7]
* holB (GXN75_00540): DNA polymerase III subunit delta' [K02341; EC 2.7.7.7]
* priA (GXN75_10775): primosomal protein N' [K04066; EC 5.6.2.4]
